Organism: Croceibacter atlanticus HTCC2559, genome GCF_000196315.1 (Bacteroidota); 12 of 21 orthologous groups of one pathway present.

- SUI1, Translation initiation factor 1 (eIF-1/SUI1) (COG0023): CA2559_RS10825 (WP_013187930.1, 109 aa)
- TufA, Translation elongation factor EF-Tu, a GTPase (COG0050): CA2559_RS00065 (WP_013185783.1, 395 aa)
- Pth, Peptidyl-tRNA hydrolase (COG0193; EC 3.1.1.29): CA2559_RS04045 (WP_041240902.1, 209 aa)
- PrfA, Protein chain release factor RF1 (COG0216): CA2559_RS13420 (WP_013188461.1, 358 aa)
- Efp, Translation elongation factor P (EF-P)/translation initiation factor 5A (eIF-5A) (COG0231): CA2559_RS08085 (WP_013187380.1, 188 aa)
- Tsf, Translation elongation factor EF-Ts (COG0264): CA2559_RS04090 (WP_013186579.1, 321 aa)
- InfC, Translation initiation factor IF-3 (COG0290): CA2559_RS00820 (WP_262485276.1, 171 aa)
- InfA, Translation initiation factor IF-1 (COG0361): CA2559_RS05850 (WP_013186926.1, 71 aa)
- FusA, Translation elongation factor EF-G, a GTPase (COG0480): CA2559_RS05735 (WP_013186904.1, 712 aa)
- InfB, Translation initiation factor IF-2, a GTPase (COG0532): CA2559_RS01350 (WP_013186034.1, 943 aa)
- PrfB, Protein chain release factor PrfB (COG1186): CA2559_RS01550 (WP_013186073.1, 135 aa), CA2559_RS09095 (WP_148232798.1, 368 aa)
- PrfC, Peptide chain release factor RF-3 (COG4108): CA2559_RS00010 (WP_013185773.1, 533 aa)
Not found in this genome: SUI2 (COG1093), GCD2 (COG1184), eRF1 (COG1503), GCD7 (COG1601), TIF6 (COG1976), EFB1 (COG2092), SelB (COG3276), TEF1 (COG5256), GCD11 (COG5257)

Pathway or system: Translation factors.
